L-alanine degradation via dehydrogenase pathway in Salinicoccus kekensis

Class: Amino-acid degradation. Proteins placed by automatic annotation (unreviewed entries).

Sub-pathway: NH(3) and pyruvate from L-alanine
Step 1 of 1: alanine dehydrogenase (EC 1.4.1.1). Genes: SAMN05878391_0772 (A0A285UG06)
  L-alanine + NAD(+) + H2O = pyruvate + NH4(+) + NADH + H(+) [RHEA:18405]
